Organism: Lishizhenia tianjinensis. Proteins placed by automatic annotation (unreviewed entries).

Sub-pathway: menaquinol from 1,4-dihydroxy-2-naphthoate
Step 1 of 2: 1,4-dihydroxy-2-naphthoate polyprenyltransferase (EC 2.5.1.74). Genes: menA (SAMN05216474_1134, A0A1I6YSD0)
  an all-trans-polyprenyl diphosphate + 1,4-dihydroxy-2-naphthoate + H(+) = a 2-demethylmenaquinol + CO2 + diphosphate [RHEA:26478]
Step 2 of 2: demethylmenaquinone methyltransferase (EC 2.1.1.163). Genes: menG (SAMN05216474_2259, A0A1I7AND6)
  a 2-demethylmenaquinol + S-adenosyl-L-methionine = a menaquinol + S-adenosyl-L-homocysteine + H(+) [RHEA:42640]

Not placed at a step:
Member: 2-succinyl-5-enolpyruvyl-6-hydroxy-3-cyclohexene-1-carboxylic-acid synthase (EC 2.2.1.9). Genes: menD (SAMN05216474_1298, A0A1I6YYK9)
  isochorismate + 2-oxoglutarate + H(+) = 5-enolpyruvoyl-6-hydroxy-2-succinyl-cyclohex-3-ene-1-carboxylate + CO2 [RHEA:25593]
Member: 1,4-dihydroxy-2-naphthoyl-CoA synthase (EC 4.1.3.36). Genes: menB (SAMN05216474_3035, A0A1I7BRU4)
  2-succinylbenzoyl-CoA + H(+) = 1,4-dihydroxy-2-naphthoyl-CoA + H2O [RHEA:26562]

Pathway: menaquinone biosynthesis (quinol/quinone metabolism) in Lishizhenia tianjinensis.
